Organism: Dictyostelium discoideum

Inferred computationally, by protein orthology, from the curated human pathway; names of forms and residue numbers follow that pathway's proteins.

Steps in order:

Step 1. Association of Cyclin A:phospho-Cdk2(Thr 160) with E2F1/E2F3
Inputs: E2F(1-437) + CCNA:p-T160-CDK2
Outputs: CCNA:p-T160-CDK2:E2F1/E2F3
Compartment: nucleoplasm
Where:
  CCNA:p-T160-CDK2 = complex of CCNA, p-T160-CDK2 (cdk1)
  CCNA = any of Homologues of CCNA1, cycA(1-432)
  Homologues of CCNA1 = any of cycA(1-465), cycD(1-465)
  p-T160-CDK2 (cdk1): with O-phospho-L-threonine at 160
  CCNA:p-T160-CDK2:E2F1/E2F3 = complex of E2F(1-437), CCNA:p-T160-CDK2
References, PMID: 7958856, 8033208
Next: step 2

Step 2. Phosphorylation of E2F1/E2F3 by Cyclin A:phosph-Cdk2(Thr 160)
Inputs: CCNA:p-T160-CDK2:E2F1/E2F3 + ATP
Outputs: ADP + CCNA:p-T160-CDK2:p-E2F1/p-E2F3
Compartment: nucleoplasm
Catalysed by: CCNA:p-T160-CDK2:E2F1/E2F3, cyclin-dependent protein serine/threonine kinase activity (active unit: p-T160-CDK2 (cdk1)) (EC 2.7.11.22)
Where:
  CCNA:p-T160-CDK2:p-E2F1/p-E2F3 = complex of phospho-E2F(1-437) {phosphorylated residue}, CCNA:p-T160-CDK2
References, PMID: 7958856, 8033208

Members (4): E2F, cdk1, cycA, cycD

Pathway: G2 Phase
Reactome R-DDI-68911; GO: regulation of mitotic cell cycle (GO:0007346)

Parent pathway: Mitotic G2-G2/M phases

References, PMID: 27626033, 12921238